Pathway: Vancomycin resistance - Cedecea davisae
KEGG pathway cdav01502
Organism: Cedecea davisae (Prokaryotes > Bacteria > Enterobacteria > Cedecea)
Genes are placed on KEGG's reference pathway by orthology. The organism may not use every step.
Only part of this genome's gene assignments is listed here.
Class: Human Diseases > Drug resistance: antimicrobial

[Genes]
- murF (ACG1VR_19310): UDP-N-acetylmuramoyl-tripeptide--D-alanyl-D-alanine ligase [K01929; EC 6.3.2.10]
- murG (ACG1VR_19290): undecaprenyldiphospho-muramoylpentapeptide beta-N-acetylglucosaminyltransferase [K02563; EC 2.4.1.227]
